DUMP biosynthesis in Brevibacterium sanguinis

Class: Pyrimidine metabolism. Proteins placed by automatic annotation (unreviewed entries).

Sub-pathway: dUMP from dCTP
Step 1 of 1: dCTP deaminase (dUMP-forming) (EC 3.5.4.30). Genes: dcd (DFO65_102144, A0A366ILL7)
  dCTP + 2 H2O = dUMP + NH4(+) + diphosphate [RHEA:19205]

Sub-pathway: dUMP from dCTP (dUTP route)
Step 2 of 2: dUTP diphosphatase (EC 3.6.1.23). Genes: dut (DFO65_10739, A0A366IJ92)
  dUTP + H2O = dUMP + diphosphate + H(+) [RHEA:10248]
